# Solute transport > carrier-mediated transport > APC superfamily > SulP family

Organism: Calamus simplicifolius
Source: MapMan bin assignment (PLAZA 5.0)

Solute transport > carrier-mediated transport > APC superfamily > SulP family > sulfate transporter (SULTR) (31):
CALSI_Maker00000070, CALSI_Maker00000796, CALSI_Maker00000797, CALSI_Maker00000806, CALSI_Maker00000808, CALSI_Maker00002249, CALSI_Maker00003977, CALSI_Maker00003984, CALSI_Maker00004616, CALSI_Maker00006428, CALSI_Maker00008821, CALSI_Maker00013178, CALSI_Maker00013184, CALSI_Maker00016872, CALSI_Maker00018752, CALSI_Maker00020721, CALSI_Maker00021322, CALSI_Maker00021875, CALSI_Maker00024764, CALSI_Maker00028660, CALSI_Maker00028771, CALSI_Maker00029423, CALSI_Maker00033563, CALSI_Maker00033570, CALSI_Maker00034360,
CALSI_Maker00038733, CALSI_Maker00042407, CALSI_Maker00045340, CALSI_Maker00045354, CALSI_Maker00047082, CALSI_Maker00047230

Solute transport > carrier-mediated transport > APC superfamily > SulP family > molybdate transporter (MOT) (3):
CALSI_Maker00021144, CALSI_Maker00008661, CALSI_Maker00037611

Identifier: 24.2.3.1
Parent bin: Solute transport > carrier-mediated transport > APC superfamily
Child terms with annotated genes: Solute transport > carrier-mediated transport > APC superfamily > SulP family > sulfate transporter (SULTR) (31); Solute transport > carrier-mediated transport > APC superfamily > SulP family > molybdate transporter (MOT) (3)
